A KEGG organism pathway
Organism: Polynucleobacter tropicus (Prokaryotes > Bacteria > Betaproteobacteria > Polynucleobacter)
Genes are placed on KEGG's reference pathway by orthology. The organism may not use every step.

Reaction sequence 1 (genes listed for only part of it):
(1) UDP-N-acetyl-alpha-D-glucosamine => UDP-3-O-(3-hydroxytetradecanoyl)-N-acetylglucosamine. (3R)-3-Hydroxytetradecanoyl-[acyl-carrier protein] + UDP-N-acetyl-alpha-D-glucosamine <=> Acyl-carrier protein + UDP-3-O-(3-hydroxytetradecanoyl)-N-acetylglucosamine (R04567, EC 2.3.1.129). Catalysed by UDP-N-acetylglucosamine acyltransferase: DCO17_07505.
(2) UDP-3-O-(3-hydroxytetradecanoyl)-N-acetylglucosamine => UDP-3-O-(3-hydroxytetradecanoyl)-D-glucosamine. UDP-3-O-(3-hydroxytetradecanoyl)-N-acetylglucosamine + H2O <=> UDP-3-O-(3-hydroxytetradecanoyl)-D-glucosamine + Acetate (R04587, EC 3.5.1.108). Catalysed by UDP-3-O-[3-hydroxymyristoyl] N-acetylglucosamine deacetylase: DCO17_00905.
(3) UDP-3-O-(3-hydroxytetradecanoyl)-D-glucosamine => UDP-2,3-bis(3-hydroxytetradecanoyl)glucosamine. UDP-3-O-(3-hydroxytetradecanoyl)-D-glucosamine + (3R)-3-Hydroxytetradecanoyl-[acyl-carrier protein] <=> UDP-2,3-bis(3-hydroxytetradecanoyl)glucosamine + Acyl-carrier protein (R04550, EC 2.3.1.191). Catalysed by UDP-3-O-[3-hydroxymyristoyl] glucosamine N-acyltransferase: lpxD (DCO17_07515).
(4) UDP-2,3-bis(3-hydroxytetradecanoyl)glucosamine => Lipid X. UDP-2,3-bis(3-hydroxytetradecanoyl)glucosamine + H2O <=> UMP + Lipid X (R04549, EC 3.6.1.54). Catalysed by UDP-2,3-diacylglucosamine hydrolase: DCO17_05755.
(5) UDP-2,3-bis(3-hydroxytetradecanoyl)glucosamine + Lipid X => Lipid A disaccharide. UDP-2,3-bis(3-hydroxytetradecanoyl)glucosamine + Lipid X <=> UDP + Lipid A disaccharide (R04606, EC 2.4.1.182). Catalysed by lipid-A-disaccharide synthase: lpxB (DCO17_07500).
(6) Lipid A disaccharide => 2,3,2'3'-Tetrakis(3-hydroxytetradecanoyl)-D-glucosaminyl-1,6-beta-D-glucosamine 1,4'-bisphosphate. ATP + Lipid A disaccharide <=> ADP + 2,3,2'3'-Tetrakis(3-hydroxytetradecanoyl)-D-glucosaminyl-1,6-beta-D-glucosamine 1,4'-bisphosphate (R04657, EC 2.7.1.130). Catalysed by tetraacyldisaccharide 4'-kinase: DCO17_01475.
(7) 2,3,2'3'-Tetrakis(3-hydroxytetradecanoyl)-D-glucosaminyl-1,6-beta-D-glucosamine 1,4'-bisphosphate => 3-Deoxy-D-manno-octulosonyl-lipid IV(A). 2,3,2'3'-Tetrakis(3-hydroxytetradecanoyl)-D-glucosaminyl-1,6-beta-D-glucosamine 1,4'-bisphosphate + CMP-3-deoxy-D-manno-octulosonate <=> 3-Deoxy-D-manno-octulosonyl-lipid IV(A) + CMP (R04658, EC 2.4.99.12). Catalysed by 3-deoxy-D-manno-octulosonic-acid transferase: DCO17_08970.
(8) 3-Deoxy-D-manno-octulosonyl-lipid IV(A) => KDO2-lipid IVA. 3-Deoxy-D-manno-octulosonyl-lipid IV(A) + CMP-3-deoxy-D-manno-octulosonate <=> KDO2-lipid IVA + CMP (R05074, EC 2.4.99.13). Catalysed by 3-deoxy-D-manno-octulosonic-acid transferase: DCO17_08970.
(9) KDO2-lipid IVA => Lauroyl-KDO2-lipid IV(A). Dodecanoyl-[acyl-carrier protein] + KDO2-lipid IVA <=> Lauroyl-KDO2-lipid IV(A) + Acyl-carrier protein (R05146, EC 2.3.1.241). Catalysed by Kdo2-lipid IVA lauroyltransferase/acyltransferase: DCO17_09980, DCO17_09985.
(10) Lauroyl-KDO2-lipid IV(A) => KDO2-lipid A. Reaction R05075. No gene is listed for this step.

Further reactions:
  KDO2-lipid A => (S)-2-Hydroxymyristate-modified lipid A. KDO2-lipid A + 2-Oxoglutarate + Oxygen <=> (S)-2-Hydroxymyristate-modified lipid A + Succinate + CO2 (R12210, EC 1.14.11.-). Catalysed by beta-hydroxylase: DCO17_10100.
  D-Arabinose 5-phosphate => 3-Deoxy-D-manno-octulosonate 8-phosphate. 3-Deoxy-D-manno-octulosonate 8-phosphate + Orthophosphate <=> Phosphoenolpyruvate + D-Arabinose 5-phosphate + H2O (R03254, EC 2.5.1.55). Catalysed by 2-dehydro-3-deoxyphosphooctonate aldolase (KDO 8-P synthase): DCO17_05340.
  3-Deoxy-D-manno-octulosonate 8-phosphate => 3-Deoxy-D-manno-octulosonate. 3-Deoxy-D-manno-octulosonate 8-phosphate + H2O <=> 3-Deoxy-D-manno-octulosonate + Orthophosphate (R03350, EC 3.1.3.45). Catalysed by 3-deoxy-D-manno-octulosonate 8-phosphate phosphatase (KDO 8-P phosphatase): DCO17_09495.
  3-Deoxy-D-manno-octulosonate => CMP-3-deoxy-D-manno-octulosonate. CTP + 3-Deoxy-D-manno-octulosonate <=> Diphosphate + CMP-3-deoxy-D-manno-octulosonate (R03351, EC 2.7.7.38). Catalysed by 3-deoxy-manno-octulosonate cytidylyltransferase (CMP-KDO synthetase): DCO17_01465.
  Sedoheptulose 7-phosphate <=> D-glycero-beta-D-manno-Heptose 7-phosphate (R05645, EC 5.3.1.28). Catalysed by D-sedoheptulose 7-phosphate isomerase: DCO17_00165.
  D-glycero-beta-D-manno-Heptose 7-phosphate => D-glycero-beta-D-manno-Heptose 1,7-bisphosphate. ATP + D-glycero-beta-D-manno-Heptose 7-phosphate <=> ADP + D-glycero-beta-D-manno-Heptose 1,7-bisphosphate (R05646, EC 2.7.1.167). Catalysed by D-glycero-beta-D-manno-heptose-7-phosphate kinase: rfaE1 (DCO17_02520).
  D-glycero-beta-D-manno-Heptose 1,7-bisphosphate => D-glycero-beta-D-manno-Heptose 1-phosphate. D-glycero-beta-D-manno-Heptose 1,7-bisphosphate + H2O <=> D-glycero-beta-D-manno-Heptose 1-phosphate + Orthophosphate (R05647, EC 3.1.3.82). Catalysed by D-glycero-D-manno-heptose 1,7-bisphosphate phosphatase: DCO17_09275.
  D-glycero-beta-D-manno-Heptose 1-phosphate => ADP-D-glycero-beta-D-manno-heptose. ATP + D-glycero-beta-D-manno-Heptose 1-phosphate <=> Diphosphate + ADP-D-glycero-beta-D-manno-heptose (R05644, EC 2.7.7.70). Catalysed by D-glycero-beta-D-manno-heptose 1-phosphate adenylyltransferase: rfaE2 (DCO17_09805).
  ADP-D-glycero-beta-D-manno-heptose <=> ADP-L-glycero-beta-D-manno-heptose (R05176, EC 5.1.3.20). Catalysed by ADP-L-glycero-D-manno-heptose 6-epimerase: rfaD (DCO17_02525).
  Sedoheptulose 7-phosphate <=> D-glycero-alpha-D-manno-Heptose 7-phosphate (R09769, EC 5.3.1.28). Catalysed by D-sedoheptulose 7-phosphate isomerase: DCO17_00165.
  D-glycero-alpha-D-manno-Heptose 1,7-bisphosphate => D-glycero-alpha-D-manno-Heptose 1-phosphate. D-glycero-alpha-D-manno-Heptose 1,7-bisphosphate + H2O <=> D-glycero-alpha-D-manno-Heptose 1-phosphate + Orthophosphate (R09771, EC 3.1.3.83). Catalysed by D-glycero-D-manno-heptose 1,7-bisphosphate phosphatase: DCO17_09275.
  Octadecanoyl-[acyl-carrier protein] + H. pylori KDO2-lipid IVA <=> Stearoyl-KDO2-lipid IVA + Acyl-carrier protein (R12193, EC 2.3.1.-). Catalysed by Kdo2-lipid IVA lauroyltransferase/acyltransferase: DCO17_09980, DCO17_09985.
  D-Arabinose 5-phosphate <=> D-Ribulose 5-phosphate (R01530, EC 5.3.1.13). Catalysed by arabinose-5-phosphate isomerase: DCO17_09490.
  3-Deoxy-D-manno-octulosonyl-lipid IV(A) + CMP-3-deoxy-D-manno-octulosonate <=> Di[3-deoxy-D-manno-octulosonyl]-lipid IV(A) + CMP (R06285, EC 2.4.99.13). Catalysed by 3-deoxy-D-manno-octulosonic-acid transferase: DCO17_08970.

Other genes on the map:
  waaC (DCO17_01325): lipopolysaccharide heptosyltransferase I [K02841; EC 2.4.99.23]
  waaF (DCO17_09090): lipopolysaccharide heptosyltransferase II [K02843; EC 2.4.99.24]
  DCO17_03650: glycosyltransferase family 9 protein [K02849; EC 2.4.99.25]

The pathway described above: Lipopolysaccharide biosynthesis - Polynucleobacter tropicus
KEGG pathway ptrp00540
Class: Metabolism > Glycan biosynthesis and metabolism
